PpGpp biosynthesis in Niallia circulans

Class: Purine metabolism. Proteins placed by automatic annotation (unreviewed entries).

Sub-pathway: ppGpp from GTP
Step 1 of 2: GTP diphosphokinase (EC 2.7.6.5). Genes: ABW02_21440 (A0A0J1I8P1)
  GTP + ATP = guanosine 3'-diphosphate 5'-triphosphate + AMP [RHEA:22088]

Not placed at a step:
Other members. Genes: ABW02_09565 (A0A0J1ILS3), ABW02_12350 (A0A0J1LB34)
